Glycerolipid metabolism in Vibrio panuliri CAIM 703
Subsystem of EMBL GEMs Vibrio panuliri CAIM 703, a genome-scale metabolic model of Vibrio panuliri CAIM 703. It holds 3 reactions and 5 genes.
The model file names no subsystems; reactions are grouped by the subsystem or pathway that their identifiers have in BiGG, VMH, KEGG or MetaCyc, so a group may be only a fragment of its pathway.

1. Alcohol dehydrogenase  glycerol  NADP, EC 1.1.1.72
   D-Glyceraldehyde + H+ + Nicotinamide adenine dinucleotide phosphate - reduced → Glycerol + Nicotinamide adenine dinucleotide phosphate  (cytosol)
   Genes: WP_075709086.1 or WP_075711049.1

2. Dihydroxyacetone kinase, EC 2.7.1.29
   ATP + Dihydroxyacetone → ADP + Dihydroxyacetone phosphate + H+  (cytosol)
   Genes: WP_075707509.1 or WP_075709476.1

3. D-Glyceraldehyde dehydrogenase, EC 1.2.1.3
   D-Glyceraldehyde + H2O + Nicotinamide adenine dinucleotide → (R)-Glycerate + 2 H+ + Nicotinamide adenine dinucleotide - reduced  (cytosol)
   Genes: WP_075709543.1

Genes: WP_075709086.1, WP_075711049.1, WP_075707509.1, WP_075709476.1, WP_075709543.1